A KEGG organism pathway
Organism: Frieseomelitta varia (Eukaryotes > Animals > Insects > Hymenoptera)
Projected from a reference pathway through KEGG orthologs, so not all of it need apply to this organism.

Interactions and regulation (reference wiring, genes placed by orthology)
- Key: -> activation, -| inhibition, => induced expression, =| repressed expression, --- binding, -+- dissociation, ..> indirect effect, -/- lost interaction, ... state change.
- 122535566 [CALM]/122528056 [CALM]/122536349 [CALM] --- ninaC/122529403 [MYO3]
- Arr2 --- ninaC/122529403 [MYO3]
- Galphaq/Gbeta76C/Ggamma30A -> Plc21C/122529167 [PLCB]/122533610 [PLCB]
- Plc21C/122529167 [PLCB]/122533610 [PLCB] -> Diacylglycerol; D-myo-Inositol 1,4,5-trisphosphate
- Diacylglycerol -> Pkc53E
- Pkc53E -> Trpgamma/trp (phosphorylation)
- D-myo-Inositol 1,4,5-trisphosphate -> Itpr
- 122536476 [CAMK2] -| Arr2 (phosphorylation)
- Arachidonate -> Trpgamma/trp
- Calcium cation -> Pkc53E
- Calcium cation --- 122535566 [CALM]/122528056 [CALM]/122536349 [CALM]
- Arr2 ... Arr2
- Calcium cation ..> Trpgamma/trp

Genes
- Galphaq (122536658): guanine nucleotide-binding protein G(q) subunit alpha isoform X1 [K04634]
- Gbeta76C (122538206): guanine nucleotide-binding protein subunit beta-2 [K07972]
- Ggamma30A (122535275): guanine nucleotide-binding protein subunit gamma-e [K04547]
- 122529167: 1-phosphatidylinositol 4,5-bisphosphate phosphodiesterase-like isoform X1 [K05858; EC 3.1.4.11]
- Plc21C (122533495): 1-phosphatidylinositol 4,5-bisphosphate phosphodiesterase classes I and II isoform X1 [K05858; EC 3.1.4.11]
- 122533610: 1-phosphatidylinositol 4,5-bisphosphate phosphodiesterase-like isoform X1 [K05858; EC 3.1.4.11]
- Trpgamma (122538123): transient receptor potential-gamma protein isoform X1 [K04967]
- trp (122533777): transient receptor potential protein [K04967]
- Pkc53E (122530790): protein kinase C, brain isozyme [K02677; EC 2.7.11.13]
- 122535566: calmodulin-beta-like isoform X1 [K02183]
- 122528056: calmodulin [K02183]
- 122536349: calmodulin-like protein 4 isoform X1 [K02183]
- 122529403: myosin-IIIb-like isoform X1 [K08834; EC 2.7.11.1]
- ninaC (122536752): neither inactivation nor afterpotential protein C isoform X1 [K08834; EC 2.7.11.1]
- Arr2 (122528184): arrestin homolog isoform X1 [K13805]
- Itpr (122526888): inositol 1,4,5-trisphosphate receptor isoform X1 [K04958]
- Gprk1 (122535994): G protein-coupled receptor kinase 1 isoform X1 [K00910; EC 2.7.11.15]
- 122536476: calcium/calmodulin-dependent protein kinase type II alpha chain-like [K04515; EC 2.7.11.17]
- inaE (122532638): diacylglycerol lipase-alpha isoform X1 [K13806; EC 3.1.1.116]
- 122533599: diacylglycerol lipase-beta-like isoform X1 [K13806; EC 3.1.1.116]

The pathway described above: Phototransduction - fly - Frieseomelitta varia
KEGG pathway fvi04745
Class: Organismal Systems > Sensory system
